UDP-alpha-D-xylose biosynthesis in Rhodobacter maris

Class: Nucleotide-sugar biosynthesis. Proteins placed by automatic annotation (unreviewed entries).

Other members. Genes: SAMN05877831_11926 (A0A285TF95)
